Phytohormone action > auxin > transport > auxin efflux transporter (ABCB19)
Arabidopsis thaliana, MapMan bin assignment (PLAZA 5.0)

Identifier: 11.2.4.3
Parent bin: Phytohormone action > auxin > transport

Genes assigned to this bin (1):
- ABCB19 (ATP binding cassette subfamily B19)
